AGORA2 Exiguobacterium marinum ERR2221224: Propanoate metabolism
Organism: Exiguobacterium marinum ERR2221224
5 reactions and 7 genes.

- Acetoacetate + ATP + CoA => Acetoacetyl-CoA + AMP + Diphosphate in the cytosol. Acetoacetyl Coenzyme A:Acetate Coa-Transferase (EC 6.2.1.16), encoded by (ERR2221224.contigs.RAST.CDS.981 or ERR2221224.contigs.RAST.CDS.2097 or ERR2221224.contigs.RAST.CDS.274) and unknown gene. Rhea 16120; KEGG R01357; MetaNetX MNXR95136.
- 2-Oxobutanoate + CoA => Formate + Propanoyl-CoA in the cytosol. 2-Oxobutanoate formate lyase (EC 2.3.1.54), encoded by ERR2221224.contigs.RAST.CDS.1801. MetaNetX MNXR3938.
- phosphate + Propanoyl-CoA => CoA + Propanoyl phosphate in the cytosol. Phosphate acetyltransferase (EC 2.3.1.8), encoded by ERR2221224.contigs.RAST.CDS.1723. MetaNetX MNXR4501.
- ADP + Propanoyl phosphate <=> ATP + Propionate in the cytosol. Propionate kinase (EC 2.7.2.1), encoded by ERR2221224.contigs.RAST.CDS.2925. MetaNetX MNXR4375.
- ATP + CoA + Propionate => ADP + phosphate + Propanoyl-CoA in the cytosol. Acetate Coenzyme A Ligase (ADP-Forming) (EC 6.2.1.13), encoded by unknown gene and ERR2221224.contigs.RAST.CDS.2937. MetaNetX MNXR95221.

Genes: ERR2221224.contigs.RAST.CDS.981, ERR2221224.contigs.RAST.CDS.2097, ERR2221224.contigs.RAST.CDS.274, ERR2221224.contigs.RAST.CDS.2937, ERR2221224.contigs.RAST.CDS.1801, ERR2221224.contigs.RAST.CDS.2925, ERR2221224.contigs.RAST.CDS.1723